14 > 5 > 3 > 1 > 8
Solanum tuberosum, MapMan bin assignment (Mercator4 v7, UniTato)

Identifier: 14.5.3.1.8
Parent bin: RNA biosynthesis > DNA-binding transcriptional regulation > helix-turn-helix DNA-binding domain > HOMEO domain

Genes assigned to this bin (2):
- Soltu.DM.09G023110
- Soltu.DM.09G023120
